cardiolipin biosynthesis II

Organism: Dianthus caryophyllus
Source: CarnationCyc enzyme list, placed on PMN pathways by enzyme name (computationally predicted pathway/genome database)

Reaction steps:
1. a CDP-diacylglycerol + sn-glycerol 3-phosphate => CMP + a phosphatidylglycerophosphate + H+ (EC 2.7.8.5; PHOSPHAGLYPSYN-RXN)
   enzyme: phosphatidylglycerophosphate synthase, encoded by DCA26067
2. a phosphatidylglycerophosphate + H2O => a phosphatidylglycerol + phosphate (EC 3.1.3.27; PGPPHOSPHA-RXN)
   enzyme: phosphatidylglycerophosphatase, encoded by DCA47168
3. a CDP-diacylglycerol + a phosphatidylglycerol => a cardiolipin + CMP + H+ (EC 2.7.8.41; RXN-8141)
   enzyme: cardiolipin synthase, encoded by DCA55899, DCA34650

Genes (4): DCA26067, DCA47168, DCA55899, DCA34650

Identifier: PWY-5269
Pathway class: Cardiolipin Biosynthesis
Linked pathways: a CDP-diacylglycerol -> CDP-diacylglycerol biosynthesis I
Evidence in the reference record: computational

Summary (from the reference record of this pathway):
a cardiolipin is an anionic membrane phospholipid. Along with phosphatidylglycerol, the anionic lipids are important for the biogenesis and function of membranes. Cardiolipin is present in the plasma membrane of bacteria and in the mitochondrial membrane in eukaryotes. A main difference exists between bacterial and eukaryotic cardiolipin biosynthesis; In bacteria cardiolipin is formed by the condensation of two molecules of a phosphatidylglycerol, while in eukaryotes it is formed from one molecule of a CDP-diacylglycerol and one molecule of a phosphatidylglycerol. In all eukaryotes, cardiolipin biosynthesis occurs in the inner mitochondrial membrane [PMID 15811335]. In mung bean mitochondria, the phosphatidylglycerolphosphate phosphatase activity is much higher than the phosphatidylglycerolphosphate synthase activity, resulting in a quick turn over of phosphatidylglycerolphosphate to phosphatidylglycerol [PMID 12232283]. In fact, phosphatidylglycerolphosphate is not detected in mitochondrial membranes of mung beans. It is noteworthy that, in addition to being synthesized in mitochondria, phosphatidylglycerol may also be imported from the endoplasmic reticulum to serve as the cardiolipin precursor [PMID 12609031]. The reaction catalyzed by phosphatidylglycerolphosphate synthase is the rate-limiting step of cardiolipin biosynthesis.
